Sulfur metabolism - Bulleidia sp. zg-1006
KEGG pathway bull00920
Organism: Bulleidia sp. zg-1006 (Prokaryotes > Bacteria > other Bacillota > Bulleidia)
Genes are placed on KEGG's reference pathway by orthology. The organism may not use every step.
Class: Metabolism > Energy metabolism

## Cysteine biosynthesis, serine => cysteine (module M00021, complete in this genome)
1) L-Serine => O-Acetyl-L-serine. L-Serine + Acetyl-CoA <=> O-Acetyl-L-serine + CoA (R00586, EC 2.3.1.30). Catalysed by serine O-acetyltransferase: JOS54_07105.
2) O-Acetyl-L-serine + Hydrogen sulfide => L-Cysteine. O-Acetyl-L-serine + Hydrogen sulfide <=> L-Cysteine + Acetate (R00897, EC 2.5.1.47). Catalysed by cysteine synthase: cysK (JOS54_07110).

## Further reactions
- 3'-Phosphoadenylyl sulfate => Adenylyl sulfate. 3'-Phosphoadenylyl sulfate + H2O <=> Adenylyl sulfate + Orthophosphate (R00508, EC 3.1.3.7). Catalysed by bifunctional oligoribonuclease and PAP phosphatase NrnA: JOS54_03415.

## Modules complete in this genome
- Cysteine biosynthesis, serine => cysteine (M00021)
